MapMan bin: Amino acid metabolism > degradation > branched-chain amino acid > acyl-CoA dehydrogenase oxidation > electron transfer flavoprotein-ubiquinone oxidoreductase (ETF-QO)
Species: Setaria italica
Database: MapMan bin assignment (PLAZA 5.0)
Identifier: 4.2.7.8.2
Parent bin: Amino acid metabolism > degradation > branched-chain amino acid > acyl-CoA dehydrogenase oxidation

Genes assigned to this bin (1):
- Seita.9G192300
